Photosynthesis > photophosphorylation
Galdieria sulphuraria, MapMan bin assignment (Mercator4 X4, Ensembl Plants 39)

Identifier: 1.1
Parent bin: Photosynthesis
Child terms with annotated genes: Photosynthesis > photophosphorylation > photosystem II (32); Photosynthesis > photophosphorylation > cytochrome b6/f complex (8); Photosynthesis > photophosphorylation > Cytb6/f to PS-I electron carriers (2); Photosynthesis > photophosphorylation > photosystem I (11); Photosynthesis > photophosphorylation > linear electron flow (3); Photosynthesis > photophosphorylation > cyclic electron flow (2); Photosynthesis > photophosphorylation > chlororespiration (3); Photosynthesis > photophosphorylation > ATP synthase complex (6)

Photosynthesis > photophosphorylation > photosystem II (32):
- Gasu_01070 (ATP synthase mitochondrial F1 complex assembly factor 2)
- Gasu_28110 (uncharacterized protein)
- Gasu_11610 (light-harvesting complex protein)
- Gasu_05710 (rubredoxin family protein)
- Gasu_36910 (peptidylprolyl isomerase)
- Gasu_39180 (ATP synthase mitochondrial F1 complex assembly factor 2)
- Gasu_40720
- Gasu_29620 (light-harvesting complex protein)
- Gasu_40170
- Gasu_50420 (photosystem II stability/assembly factor HCF136)
- Gasu_27040 (photosystem II PsbO protein)
- Gasu_37550 (light-harvesting complex protein)
- Gasu_57520 (light-harvesting complex protein)
- Gasu_35550 (photosystem II Psb27 protein)
- Gasu_22820 (uncharacterized protein)
- Gasu_15240 (light-harvesting complex protein)
- Gasu_15230 (light-harvesting complex protein)
- Gasu_43060 (chaperone protein / DnaJ-related protein)
- Gasu_40650
- Gasu_60810 (uncharacterized protein)
- Gasu_38630 (tellurite resistance protein TerC)
- Gasu_40100
- Gasu_40270
- Gasu_40150
- Gasu_11630 (light-harvesting complex protein)
- Gasu_64440 (light-harvesting complex protein)
- Gasu_06110 (high light inducible protein)
- Gasu_54160 (phosphoglycolate phosphatase)
- Gasu_43120 (photosystem II oxygen-evolving enhancer protein)
- Gasu_27020 (photosystem II PsbU protein)
- Gasu_46290 (uncharacterized protein)
- Gasu_60110 (thylakoid protein)

Photosynthesis > photophosphorylation > cytochrome b6/f complex (8):
Gasu_06700, Gasu_29290, Gasu_32990, Gasu_34020, Gasu_34460, Gasu_40070, Gasu_40110, Gasu_40190

Photosynthesis > photophosphorylation > Cytb6/f to PS-I electron carriers (2):
- Gasu_40720
- Gasu_44370 (peroxisomal membrane MPV17/PMP22-like protein)

Photosynthesis > photophosphorylation > photosystem I (11):
Gasu_08640, Gasu_44650, Gasu_40700, Gasu_40570, Gasu_40480, Gasu_40460, Gasu_40670, Gasu_42970, Gasu_40680, Gasu_40990, Gasu_40450

Photosynthesis > photophosphorylation > linear electron flow (3):
Gasu_25860, Gasu_32180, Gasu_40280

Photosynthesis > photophosphorylation > cyclic electron flow (2):
- Gasu_14910 (uncharacterized protein)
- Gasu_54960 (electron carrier protein (proton gradient regulation 5))

Photosynthesis > photophosphorylation > chlororespiration (3):
- Gasu_12790 (chaperonin GroEL)
- Gasu_40160
- Gasu_41150 (plastid terminal oxidase)

Photosynthesis > photophosphorylation > ATP synthase complex (6):
- Gasu_14490 (F-type H+-transporting ATPase subunit gamma)
- Gasu_40560
- Gasu_40610
- Gasu_40630
- Gasu_63810 (ATP synthase protein I-like protein)
- Gasu_40620
